FMN biosynthesis in Aspergillus carbonarius ITEM 5010

Class: Cofactor biosynthesis. Proteins placed by automatic annotation (unreviewed entries).

Sub-pathway: FMN from riboflavin (ATP route)
Step 1 of 1: riboflavin kinase (EC 2.7.1.26). Genes: ASPCADRAFT_211739 (A0A1R3R8G2)
  riboflavin + ATP = FMN + ADP + H(+) [RHEA:14357]
